Pathway: Methane metabolism - Polaribacter reichenbachii
KEGG pathway prn00680
Organism: Polaribacter reichenbachii (Prokaryotes > Bacteria > Bacteroidota > Polaribacter)
Projected from a reference pathway through KEGG orthologs, so not all of it need apply to this organism.
Only part of this genome's gene assignments is listed here.
Class: Metabolism > Energy metabolism

## Serine biosynthesis, glycerate-3P => serine (module M00020, partly present)
1. 3-Phospho-D-glycerate => 3-Phosphonooxypyruvate. 3-Phospho-D-glycerate + NAD+ <=> 3-Phosphonooxypyruvate + NADH + H+ (R01513, EC 1.1.1.95). Catalysed by D-3-phosphoglycerate dehydrogenase / 2-oxoglutarate reductase: BW723_01125, BW723_04950, BW723_13195.
2. 3-Phosphonooxypyruvate => O-Phospho-L-serine. O-Phospho-L-serine + 2-Oxoglutarate <=> 3-Phosphonooxypyruvate + L-Glutamate (R04173, EC 2.6.1.52). Catalysed by phosphoserine aminotransferase: BW723_13200.
3. O-Phospho-L-serine => L-Serine. Reaction R00582.

## Formaldehyde assimilation, xylulose monophosphate pathway (module M00344, partly present)
1. Formaldehyde => Glycerone. Reaction R01440.
2. Glycerone => Glycerone phosphate. Reaction R01011.
3. Glycerone phosphate <=> D-Fructose 1,6-bisphosphate. D-Fructose 1,6-bisphosphate <=> Glycerone phosphate + D-Glyceraldehyde 3-phosphate (R01068, EC 4.1.2.13). Catalysed by fructose-bisphosphate aldolase, class II: BW723_02470.
4. D-Fructose 1,6-bisphosphate => D-Fructose 6-phosphate. D-Fructose 1,6-bisphosphate + H2O <=> D-Fructose 6-phosphate + Orthophosphate (R00762, EC 3.1.3.11). Catalysed by fructose-1,6-bisphosphatase I: BW723_06895.

## Further reactions
* Glycine => L-Serine. 5,10-Methylenetetrahydrofolate + Glycine + H2O <=> Tetrahydrofolate + L-Serine (R00945, EC 2.1.2.1). Catalysed by glycine hydroxymethyltransferase: glyA (BW723_13710).
* 2-Phospho-D-glycerate <=> Phosphoenolpyruvate. 2-Phospho-D-glycerate <=> Phosphoenolpyruvate + H2O (R00658, EC 4.2.1.11). Catalysed by enolase 1/2/3: BW723_01425.
* Phosphoenolpyruvate => Oxaloacetate. Orthophosphate + Oxaloacetate <=> H2O + Phosphoenolpyruvate + CO2 (R00345, EC 4.1.1.31). Catalysed by phosphoenolpyruvate carboxylase: BW723_07430.
* Oxaloacetate => (S)-Malate. (S)-Malate + NAD+ <=> Oxaloacetate + NADH + H+ (R00342, EC 1.1.1.37). Catalysed by malate dehydrogenase: BW723_02085.
* Coenzyme M 7-mercaptoheptanoylthreonine-phosphate heterodisulfide => Coenzyme B + Coenzyme M. Coenzyme M 7-mercaptoheptanoylthreonine-phosphate heterodisulfide + Dihydromethanophenazine <=> Coenzyme B + Coenzyme M + Methanophenazine (R04540, EC 1.8.98.1). Catalysed by heterodisulfide reductase subunit D: BW723_15000.
* Acetate <=> Acetyl phosphate. ATP + Acetate <=> ADP + Acetyl phosphate (R00315, EC 2.7.2.1). Catalysed by acetate kinase: BW723_15170.
* Acetyl phosphate <=> Acetyl-CoA. Acetyl-CoA + Orthophosphate <=> CoA + Acetyl phosphate (R00230, EC 2.3.1.8). Catalysed by phosphate acetyltransferase: BW723_15165.
* Acetate <=> Acetyl-CoA. ATP + Acetate + CoA <=> AMP + Diphosphate + Acetyl-CoA (R00235, EC 6.2.1.1). Catalysed by acetyl-CoA synthetase: BW723_03270, BW723_03700, BW723_16925.
* (2R)-3-Sulfolactate => 3-Sulfopyruvate. (2R)-3-Sulfolactate + NAD+ <=> 3-Sulfopyruvate + NADH + H+ (R07136, EC 1.1.1.37). Catalysed by malate dehydrogenase: BW723_02085.
* D-Fructose 6-phosphate => D-Fructose 1,6-bisphosphate. ATP + D-Fructose 6-phosphate <=> ADP + D-Fructose 1,6-bisphosphate (R00756, EC 2.7.1.11). Catalysed by 6-phosphofructokinase 1: BW723_15035.
* L-Serine => 5,10-Methylenetetrahydromethanopterin. L-Serine + 5,6,7,8-Tetrahydromethanopterin <=> 5,10-Methylenetetrahydromethanopterin + Glycine + H2O (R09099, EC 2.1.2.1). Catalysed by glycine hydroxymethyltransferase: glyA.
* 2-Phospho-D-glycerate <=> 3-Phospho-D-glycerate (R01518, EC 5.4.2.12). Catalysed by 2,3-bisphosphoglycerate-independent phosphoglycerate mutase: BW723_07725.
* Pyruvate => Phosphoenolpyruvate. ATP + Pyruvate + H2O <=> AMP + Phosphoenolpyruvate + Orthophosphate (R00199, EC 2.7.9.2). Catalysed by pyruvate, water dikinase: BW723_10695.
